Carbon fixation pathways in prokaryotes - Neobacillus thermocopriae
KEGG pathway ntm00720
Organism: Neobacillus thermocopriae (Prokaryotes > Bacteria > Bacilli > Neobacillus)
Projected from a reference pathway through KEGG orthologs, so not all of it need apply to this organism.
Class: Metabolism > Energy metabolism

Phosphate acetyltransferase-acetate kinase pathway, acetyl-CoA => acetate (module M00579, complete in this genome)
Step 1: Acetyl-CoA <=> Acetyl phosphate. Acetyl-CoA + Orthophosphate <=> CoA + Acetyl phosphate (R00230, EC 2.3.1.8). Catalysed by phosphate acetyltransferase: pta (BTDUT50_02210).
Step 2: Acetyl phosphate <=> Acetate. ATP + Acetate <=> ADP + Acetyl phosphate (R00315, EC 2.7.2.1). Catalysed by acetate kinase: BTDUT50_13270.

Reductive citrate cycle (Arnon-Buchanan cycle) (module M00173, partly present)
Step 1: Acetyl-CoA => Pyruvate. 2 Reduced ferredoxin + Acetyl-CoA + CO2 + 2 H+ <=> 2 Oxidized ferredoxin + Pyruvate + CoA (R01196, EC 1.2.7.1, 1.2.7.11). Catalysed by pyruvate ferredoxin oxidoreductase alpha subunit: BTDUT50_09460, BTDUT50_14615; pyruvate ferredoxin oxidoreductase gamma subunit: BTDUT50_09465, BTDUT50_14620; 2-oxoglutarate/2-oxoacid ferredoxin oxidoreductase subunit alpha: BTDUT50_08385; 2-oxoglutarate/2-oxoacid ferredoxin oxidoreductase subunit beta: BTDUT50_08390.
Step 2: Pyruvate => Phosphoenolpyruvate. Reaction R00199 or R00206. No gene is listed for this step.
Step 3: Phosphoenolpyruvate => Oxaloacetate. Reaction R00345. No gene is listed for this step.
- Alternative to steps 2-3: Pyruvate => Oxaloacetate. ATP + Pyruvate + HCO3- <=> ADP + Orthophosphate + Oxaloacetate (R00344, EC 6.4.1.1). Catalysed by pyruvate carboxylase: pyc (BTDUT50_06685).
Step 4: Oxaloacetate => (S)-Malate. (S)-Malate + NAD+ <=> Oxaloacetate + NADH + H+ (R00342, EC 1.1.1.37). Catalysed by malate dehydrogenase: mdh (BTDUT50_13125).
Step 5: (S)-Malate <=> Fumarate. (S)-Malate <=> Fumarate + H2O (R01082, EC 4.2.1.2). Catalysed by fumarate hydratase, class I: BTDUT50_14920.
Step 6: Fumarate <=> Succinate. Quinone + Succinate <=> Hydroquinone + Fumarate (R02164, EC 1.3.5.1). Catalysed by succinate dehydrogenase flavoprotein subunit: BTDUT50_12785; succinate dehydrogenase iron-sulfur subunit: BTDUT50_12780; succinate dehydrogenase cytochrome b subunit: BTDUT50_12790.
Step 7: Succinate => Succinyl-CoA. ATP + Succinate + CoA <=> ADP + Orthophosphate + Succinyl-CoA (R00405, EC 6.2.1.5). Catalysed by succinyl-CoA synthetase alpha subunit: BTDUT50_07290; succinyl-CoA synthetase beta subunit: BTDUT50_07285.
Step 8: Succinyl-CoA => 2-Oxoglutarate. 2 Reduced ferredoxin + Succinyl-CoA + CO2 + 2 H+ <=> 2 Oxidized ferredoxin + 2-Oxoglutarate + CoA (R01197, EC 1.2.7.11, 1.2.7.3). Catalysed by 2-oxoglutarate/2-oxoacid ferredoxin oxidoreductase subunit alpha: BTDUT50_08385; 2-oxoglutarate/2-oxoacid ferredoxin oxidoreductase subunit beta: BTDUT50_08390.
Step 9: 2-Oxoglutarate => Isocitrate. Isocitrate + NADP+ <=> 2-Oxoglutarate + CO2 + NADPH + H+ (R00267, EC 1.1.1.42). Catalysed by isocitrate dehydrogenase: BTDUT50_13130.
Step 10: Isocitrate => cis-Aconitate. Isocitrate <=> cis-Aconitate + H2O (R01900, EC 4.2.1.3). Catalysed by aconitate hydratase: acnA (BTDUT50_08555).
Step 11: cis-Aconitate => Citrate. Citrate <=> cis-Aconitate + H2O (R01325, EC 4.2.1.3). Catalysed by aconitate hydratase: acnA.
Step 12: Citrate => (3S)-Citryl-CoA. Reaction R01322. No gene is listed for this step.
Step 13: (3S)-Citryl-CoA => Oxaloacetate + Acetyl-CoA. Reaction R00354. No gene is listed for this step.

Further reactions
- Acetyl-CoA => Malonyl-CoA. ATP + Acetyl-CoA + HCO3- <=> ADP + Orthophosphate + Malonyl-CoA (R00742, EC 6.4.1.2). Catalysed by acetyl-CoA carboxylase, biotin carboxylase subunit: accC (BTDUT50_11335), accC (BTDUT50_00680); acetyl-CoA carboxylase carboxyl transferase subunit alpha: BTDUT50_13165; acetyl-CoA carboxylase carboxyl transferase subunit beta: BTDUT50_13170; acetyl-CoA carboxylase biotin carboxyl carrier protein: BTDUT50_11340, BTDUT50_00675.
- (S)-Methylmalonyl-CoA => (R)-Methylmalonyl-CoA. (R)-Methylmalonyl-CoA <=> (S)-Methylmalonyl-CoA (R02765, EC 5.1.99.1). Catalysed by methylmalonyl-CoA/ethylmalonyl-CoA epimerase: mce (BTDUT50_11155).
- (R)-Methylmalonyl-CoA <=> Succinyl-CoA (R00833, EC 5.4.99.2). Catalysed by methylmalonyl-CoA mutase: BTDUT50_11175, BTDUT50_11180.
- Acetoacetyl-CoA => Acetyl-CoA. 2 Acetyl-CoA <=> CoA + Acetoacetyl-CoA (R00238, EC 2.3.1.9). Catalysed by acetyl-CoA C-acetyltransferase: BTDUT50_02290.
- Formate + Tetrahydrofolate => 10-Formyltetrahydrofolate. Tetrahydrofolate + Formate + ATP <=> ADP + Orthophosphate + 10-Formyltetrahydrofolate (R00943, EC 6.3.4.3). Catalysed by formate--tetrahydrofolate ligase: BTDUT50_08130.
- 10-Formyltetrahydrofolate => 5,10-Methenyltetrahydrofolate. 5,10-Methenyltetrahydrofolate + H2O <=> 10-Formyltetrahydrofolate + H+ (R01655, EC 3.5.4.9). Catalysed by methylenetetrahydrofolate dehydrogenase (NADP+) / methenyltetrahydrofolate cyclohydrolase: BTDUT50_11320.
- 5,10-Methenyltetrahydrofolate => 5,10-Methylenetetrahydrofolate. 5,10-Methylenetetrahydrofolate + NADP+ <=> 5,10-Methenyltetrahydrofolate + NADPH (R01220, EC 1.5.1.5). Catalysed by methylenetetrahydrofolate dehydrogenase (NADP+) / methenyltetrahydrofolate cyclohydrolase: BTDUT50_11320.

Modules complete in this genome
- Phosphate acetyltransferase-acetate kinase pathway, acetyl-CoA => acetate (M00579)
